Organism: Kocuria subflava. Proteins placed by automatic annotation (unreviewed entries).

Member: D-alanine--D-alanine ligase (EC 6.3.2.4). Genes: ddl (GTW58_04165, A0A846U367)
  2 D-alanine + ATP = D-alanyl-D-alanine + ADP + phosphate + H(+) [RHEA:11224]
Member: UDP-N-acetylmuramate dehydrogenase (EC 1.3.1.98). Genes: murB (GTW58_05950, A0A846TJW2)
  UDP-N-acetyl-alpha-D-muramate + NADP(+) = UDP-N-acetyl-3-O-(1-carboxyvinyl)-alpha-D-glucosamine + NADPH + H(+) [RHEA:12248]
Member: glutamate racemase (EC 5.1.1.3). Genes: murI (GTW58_04360, A0A846TY16)
  L-glutamate = D-glutamate [RHEA:12813]
Member: UDP-N-acetylmuramoyl-L-alanine--D-glutamate ligase (EC 6.3.2.9). Genes: murD (GTW58_02735, A0A846U2D7)
  UDP-N-acetyl-alpha-D-muramoyl-L-alanine + D-glutamate + ATP = UDP-N-acetyl-alpha-D-muramoyl-L-alanyl-D-glutamate + ADP + phosphate + H(+) [RHEA:16429]
Member: UDP-N-acetylglucosamine 1-carboxyvinyltransferase (EC 2.5.1.7). Genes: murA (GTW58_09210, A0A846U0V0)
  phosphoenolpyruvate + UDP-N-acetyl-alpha-D-glucosamine = UDP-N-acetyl-3-O-(1-carboxyvinyl)-alpha-D-glucosamine + phosphate [RHEA:18681]
Member: UDP-N-acetylmuramate--L-alanine ligase (EC 6.3.2.8). Genes: murC (GTW58_02750, A0A846TSU9)
  UDP-N-acetyl-alpha-D-muramate + L-alanine + ATP = UDP-N-acetyl-alpha-D-muramoyl-L-alanine + ADP + phosphate + H(+) [RHEA:23372]
Member: UDP-N-acetylmuramoyl-tripeptide--D-alanyl-D-alanine ligase (EC 6.3.2.10). Genes: murF (GTW58_02725, A0A846TPY4)
  D-alanyl-D-alanine + UDP-N-acetyl-alpha-D-muramoyl-L-alanyl-gamma-D-glutamyl-meso-2,6-diaminopimelate + ATP = UDP-N-acetyl-alpha-D-muramoyl-L-alanyl-gamma-D-glutamyl-meso-2,6-diaminopimeloyl-D-alanyl-D-alanine + ADP + phosphate + H(+) [RHEA:28374]
Member: phospho-N-acetylmuramoyl-pentapeptide-transferase (EC 2.7.8.13). Genes: mraY (GTW58_02730, A0A846TPL3)
  UDP-N-acetyl-alpha-D-muramoyl-L-alanyl-gamma-D-glutamyl-meso-2,6-diaminopimeloyl-D-alanyl-D-alanine + di-trans,octa-cis-undecaprenyl phosphate = di-trans,octa-cis-undecaprenyl diphospho-N-acetyl-alpha-D-muramoyl-L-alanyl-D-glutamyl-meso-2,6-diaminopimeloyl-D-alanyl-D-alanine + UMP [RHEA:28386]
Member: undecaprenyldiphospho-muramoylpentapeptide beta-N-acetylglucosaminyltransferase (EC 2.4.1.227). Genes: murG (GTW58_02745, A0A846TK95)
  di-trans,octa-cis-undecaprenyl diphospho-N-acetyl-alpha-D-muramoyl-L-alanyl-D-glutamyl-meso-2,6-diaminopimeloyl-D-alanyl-D-alanine + UDP-N-acetyl-alpha-D-glucosamine = di-trans,octa-cis-undecaprenyl diphospho-[N-acetyl-alpha-D-glucosaminyl-(1->4)]-N-acetyl-alpha-D-muramoyl-L-alanyl-D-glutamyl-meso-2,6-diaminopimeloyl-D-alanyl-D-alanine + UDP + H(+) [RHEA:31227]
Member: lipid II isoglutaminyl synthase (glutamine-hydrolyzing) (EC 6.3.5.13); glutaminase (EC 3.5.1.2). Genes: gatD (GTW58_01725, A0A846U4M5)
  beta-D-GlcNAc-(1->4)-Mur2Ac(oyl-L-Ala-gamma-D-Glu-L-Lys-D-Ala-D-Ala)-di-trans,octa-cis-undecaprenyl diphosphate + L-glutamine + ATP + H2O = beta-D-GlcNAc-(1->4)-Mur2Ac(oyl-L-Ala-D-isoglutaminyl-L-Lys-D-Ala-D-Ala)-di-trans,octa-cis-undecaprenyl diphosphate + L-glutamate + ADP + phosphate + H(+) [RHEA:57928]
  L-glutamine + H2O = L-glutamate + NH4(+) [RHEA:15889]
Member: lipid II isoglutaminyl synthase (glutamine-hydrolyzing) (EC 6.3.5.13). Genes: murT (GTW58_01720, A0A846TWL2)
  beta-D-GlcNAc-(1->4)-Mur2Ac(oyl-L-Ala-gamma-D-Glu-L-Lys-D-Ala-D-Ala)-di-trans,octa-cis-undecaprenyl diphosphate + L-glutamine + ATP + H2O = beta-D-GlcNAc-(1->4)-Mur2Ac(oyl-L-Ala-D-isoglutaminyl-L-Lys-D-Ala-D-Ala)-di-trans,octa-cis-undecaprenyl diphosphate + L-glutamate + ADP + phosphate + H(+) [RHEA:57928]
  beta-D-GlcNAc-(1->4)-Mur2Ac(oyl-L-Ala-gamma-D-O-P-Glu-L-Lys-D-Ala-D-Ala)-di-trans,octa-cis-undecaprenyl diphosphate + NH4(+) = beta-D-GlcNAc-(1->4)-Mur2Ac(oyl-L-Ala-D-isoglutaminyl-L-Lys-D-Ala-D-Ala)-di-trans,octa-cis-undecaprenyl diphosphate + phosphate + H(+) [RHEA:57932]
  beta-D-GlcNAc-(1->4)-Mur2Ac(oyl-L-Ala-gamma-D-Glu-L-Lys-D-Ala-D-Ala)-di-trans,octa-cis-undecaprenyl diphosphate + ATP = beta-D-GlcNAc-(1->4)-Mur2Ac(oyl-L-Ala-gamma-D-O-P-Glu-L-Lys-D-Ala-D-Ala)-di-trans,octa-cis-undecaprenyl diphosphate + ADP [RHEA:59488]
Other members. Genes: murE (GTW58_02720, A0A846TI89)

Pathway: peptidoglycan biosynthesis (cell wall biogenesis) in Kocuria subflava.
